Target: Slc25a35
Organism: Mus musculus (translated from human by orthology)
Evidence: text mining, prediction, high-throughput screens or automatic expansion of pathway diagrams; not curated as such by hand
Identifier: Q5SWT3
Protein name: Solute carrier family 25 member 35

Text-mined or predicted regulation:
1. Transcription factors without a cited paper, each regulates transcription of Slc25a35: Cebpa, Ctcf, E2f4, Ets1, Fos, Spi1, Stat1, Tfap2c [PAZAR, DoRothEA confidence D]; Deaf1, Satb1 [ReMap, DoRothEA confidence D]